Lipoprotein biosynthesis (diacylglyceryl transfer) in Nitrosospira lacus

Class: Protein modification. Proteins placed by automatic annotation (unreviewed entries).

Member: phosphatidylglycerol--prolipoprotein diacylglyceryl transferase (EC 2.5.1.145). Genes: lgt (EBAPG3_003825, A0A1W6SMD7)
  L-cysteinyl-[prolipoprotein] + a 1,2-diacyl-sn-glycero-3-phospho-(1'-sn-glycerol) = an S-1,2-diacyl-sn-glyceryl-L-cysteinyl-[prolipoprotein] + sn-glycerol 1-phosphate + H(+) [RHEA:56712]
